Organism: Leptospira terpstrae serovar Hualin str. LT 11-33 = ATCC 700639. Proteins placed by automatic annotation (unreviewed entries).

Sub-pathway: protoheme from protoporphyrin-IX
Step 1 of 1: protoporphyrin ferrochelatase (EC 4.98.1.1); coproporphyrin ferrochelatase (EC 4.99.1.9). Genes: hemH (LEP1GSC203_2109, N1W697)
  heme b + 2 H(+) = protoporphyrin IX + Fe(2+) [RHEA:22584]
  Fe-coproporphyrin III + 2 H(+) = coproporphyrin III + Fe(2+) [RHEA:49572]

Pathway: protoheme biosynthesis (porphyrin-containing compound metabolism) in Leptospira terpstrae serovar Hualin str. LT 11-33 = ATCC 700639.
